MapMan bin: Chromatin organisation > DNA methylation > ROS1-mediated DNA demethylation > ROS1-recruitment complex > methylation reader component MBD7
Species: Brassica rapa
Database: MapMan bin assignment (PLAZA 5.0)
Identifier: 12.5.3.2.1
Parent bin: Chromatin organisation > DNA methylation > ROS1-mediated DNA demethylation > ROS1-recruitment complex

Genes assigned to this bin (3):
- BraA02t05763Z
- BraA03t10462Z
- BraA10t43786Z
